L-serine biosynthesis in Anopheles culicifacies

Class: Amino-acid biosynthesis. Proteins placed by automatic annotation (unreviewed entries).

Sub-pathway: L-serine from 3-phospho-D-glycerate
Step 2 of 3: phosphoserine transaminase (EC 2.6.1.52). Genes: ACUA015660 (A0A182MDJ7)
  O-phospho-L-serine + 2-oxoglutarate = 3-phosphooxypyruvate + L-glutamate [RHEA:14329]
  4-(phosphooxy)-L-threonine + 2-oxoglutarate = (R)-3-hydroxy-2-oxo-4-phosphooxybutanoate + L-glutamate [RHEA:16573]

Not placed at a step:
Other members. Genes: ACUA005818 (A0A182LZM6)
